NAD biosynthesis I (from aspartate)

Organism: Secale cereale
Source: Plant Reactome R-SCR-1119384

Inferred computationally, by protein orthology, from the curated rice pathway; names of forms and residue numbers follow that pathway's proteins.

Parent pathway: Cofactor biosyntheses

Steps, following the curated links (steps without a link are placed after those that make their inputs):

1. O2+L-aspartate->H2O2+iminoaspartate
Reaction: L-Asp [cytosol] + O2 [cytosol] -> iminoaspartate [cytoplasm] + H2O2 [cytosol]
Catalyst: SECCE6Rv1G0379310 [cytosol], oxidoreductase activity, acting on the CH-NH2 group of donors, oxygen as acceptor (EC 1.4.3)
Where:
  L-Asp = L-aspartate(1-)
  iminoaspartate = iminoaspartic acid
Leads to: step 2

2. iminoaspartate+dihydroxy-acetone-phosphate->quinolinate+H2O+phosphate
Reaction: iminoaspartate [cytoplasm] + DHAP [cytosol] -> 2 H2O [cytosol] + Pi [cytosol] + QUIN [cytosol]
Catalyst: SECCE5Rv1G0311910 [cytosol], quinolinate synthetase A activity
Where:
  DHAP = glycerone phosphate(2-)
  QUIN = quinolinate(2-)
Leads to: step 3

3. Nicotinate-nucleotide pyrophosphorylase (carboxylating)
Reaction: PRPP + QUIN -> CO2 + PPi + NAMN
Location: cytosol
Catalyst: SECCE5Rv1G0350540, nicotinate-nucleotide diphosphorylase (carboxylating) activity (EC 2.4.2.19)
Where:
  PRPP = 5-O-phosphonato-alpha-D-ribofuranosyl diphosphate(5-)
  NAMN = nicotinate D-ribonucleotide(2-)

4. NAD(+) synthetase (glutamine-hydrolysing)
Reaction: ATP + H2O + L-Gln + NAAD -> AMP + L-Glu + NAD+ + PPi
Location: cytosol
Catalyst: SECCE3Rv1G0156240, NAD+ synthase (glutamine-hydrolyzing) activity (EC 6.3.5.1)
Where:
  L-Gln = L-glutamine zwitterion
  NAAD = deamido-NAD(2-)
  L-Glu = L-glutamate(1-)

Members (4): SECCE3Rv1G0156240, SECCE5Rv1G0311910, SECCE5Rv1G0350540, SECCE6Rv1G0379310